Peptidoglycan biosynthesis in unclassified Bacteroides (metagenomic species pangenome msp_0658)
Subsystem of Gut microbiome atlas model msp_0658, a genome-scale metabolic model of unclassified Bacteroides (metagenomic species pangenome msp_0658). It holds 9 reactions.
The model file names no subsystems; reactions are grouped by the subsystem or pathway that their identifiers have in BiGG, VMH, KEGG or MetaCyc, so a group may be only a fragment of its pathway.

1. UDP-N-acetylmuramoyl-L-alanyl-D-glutamyl-L-lysine:alanyl-D-alanine, EC 6.3.2.10
   ATP + Ala-Ala + UDP-N-acetylmuramoyl-L-alanyl-D-glutamyl-L-lysine → ADP + Phosphate + H+ + UDP-N-acetylmuramoyl-L-alanyl-D-glutamyl-L-lysyl-D-alanyl-D-alanine  (cytosol)

2. UDP-N-acetylmuramoyl-L-alanyl-D-glutamyl-L-lysine:alanyl-D-alanine, EC 6.3.2.10
   ATP + Ala-Ala + UDP-N-acetylmuramoyl-L-alanyl-gamma-D-glutamyl-L-lysine → ADP + Phosphate + H+ + UDPMurAc(oyl-L-Ala-D-gamma-Glu-L-Lys-D-Ala-D-Ala)  (cytosol)

3. UDPMurAc(oyl-L-Ala-D-gamma-Glu-L-Lys-D-Ala-D-Ala):undecaprenyl-, EC 2.7.8.13
   Undecaprenylphosphate + UDPMurAc(oyl-L-Ala-D-gamma-Glu-L-Lys-D-Ala-D-Ala) ⇌ UMP + MurAc(oyl-L-Ala-D-gamma-Glu-L-Lys-D-Ala-D-Ala)-diphospho- undecaprenol  (cytosol)

4. UDPMurAc(oyl-L-Ala-D-gamma-Glu-L-Lys-D-Ala-D-Ala):undecaprenyl-, EC 2.7.8.13
   Undecaprenylphosphate + UDP-N-acetylmuramoyl-L-alanyl-D-glutamyl-6-carboxy-L-lysyl-D-alanyl- D-alanine ⇌ UMP + Undecaprenyl-diphospho-N-acetylmuramoyl-L-alanyl-D-glutamyl-meso-2-6-diaminopimeloyl-D-alanyl-D-alanine  (cytosol)

5. UDP-N-acetylglucosamine-N-acetylmuramyl-(pentapeptide)pyrophosphoryl-undecaprenol N-acetylglucosamine transferase, EC 2.4.1.227
   UDP-N-acetylglucosamine + Undecaprenyl-diphospho-N-acetylmuramoyl-L-alanyl-D-glutamyl-meso-2-6-diaminopimeloyl-D-alanyl-D-alanine ⇌ UDP + Undecaprenyl-diphospho-N-acetylmuramoyl--N-acetylglucosamine-L-ala-D-glu-meso-2-6-diaminopimeloyl-D-ala-D-ala  (cytosol)

6. UDP-N-acetylglucosamine-N-acetylmuramyl-(pentapeptide)pyrophosphoryl-undecaprenol N-acetylglucosamine transferase, EC 2.4.1.227
   UDP-N-acetylglucosamine + MurAc(oyl-L-Ala-D-gamma-Glu-L-Lys-D-Ala-D-Ala)-diphospho- undecaprenol ⇌ UDP + Undecaprenyl-diphospho-N-acetylmuramoyl-(N-acetylglucosamine)-L-alanyl-gamma-D-glutamyl-L-lysyl-D-alanyl-D-alanine  (cytosol)

7. Undecaprenyl-diphospho-N-acetylmuramoyl-(N-acetylglucosamine)-, EC 6.3.1.2
   ATP + NH3 + Undecaprenyl-diphospho-N-acetylmuramoyl-(N-acetylglucosamine)-L-alanyl-gamma-D-glutamyl-L-lysyl-D-alanyl-D-alanine → ADP + Phosphate + H+ + Undecaprenyl-diphospho-N-acetylmuramoyl-(N-acetylglucosamine)-L-alanyl-D-isoglutaminyl-L-lysyl-D-alanyl-D-alanine  (cytosol)

8. ATP:undecaprenol phosphotransferase, EC 2.7.1.66
   ATP + Undecaprenol → ADP + Undecaprenylphosphate  (cytosol)

9. Undecaprenyl-diphosphate phosphohydrolase, EC 3.6.1.27
   H2O + Bactoprenyl diphosphate → Phosphate + H+ + Undecaprenylphosphate  (cytosol)